TCA cycle in Candidatus Aminicenantes bacterium

Genome GCA_020344415.1 (Other_Bacteria); 11 of 16 orthologous groups present.

- GltA, Citrate synthase (COG0372; EC 2.3.3.16): JSV96_06130 (UCC41008.1, 434 aa)
  oxaloacetate + acetyl-CoA + H2O = citrate + CoA + H(+)
- AcnB, Aconitase B (COG1049; EC 4.2.1.3): JSV96_06865 (UCC41759.1, 845 aa)
  citrate = D-threo-isocitrate
- LeuB, Isocitrate dehydrogenase (COG0473; EC 1.1.1.42): JSV96_05475 (UCC40887.1, 393 aa)
  D-threo-isocitrate + NADP(+) = 2-oxoglutarate + CO2 + NADPH
- SucD, Succinyl-CoA synthetase, alpha subunit (COG0074; EC 6.2.1.5): JSV96_08525 (UCC41447.1, 289 aa)
  succinate + ATP + CoA = succinyl-CoA + ADP + phosphate
- SucC, Succinyl-CoA synthetase, beta subunit (COG0045; EC 6.2.1.5): JSV96_08520 (UCC41446.1, 386 aa)
  succinate + ATP + CoA = succinyl-CoA + ADP + phosphate
- SdhA, Succinate dehydrogenase, flavoprotein subunit (COG1053; EC 1.3.5.1): JSV96_08800 (UCC41779.1, 670 aa), JSV96_11060 (UCC38371.1, 565 aa)
  a quinone + succinate = fumarate + a quinol
- SdhB/FrdB, Succinate dehydrogenase, Fe-S protein subunit (COG0479; EC 1.3.5.1): JSV96_11065 (UCC38372.1, 241 aa)
  a quinone + succinate = fumarate + a quinol
- TtdA, Fumarate hydratase class I, N-terminal domain (COG1951; EC 4.2.1.2): JSV96_03970 (UCC40610.1, 285 aa)
  (S)-malate = fumarate + H2O
- FumA, Fumarate hydratase class I, C-terminal domain (COG1838; EC 4.2.1.2): JSV96_08515 (UCC41445.1, 184 aa)
  (S)-malate = fumarate + H2O
- Mdh, Malate dehydrogenase (COG0039; EC 1.1.1.37): JSV96_08510 (UCC41444.1, 166 aa)
  (S)-malate + NAD(+) = oxaloacetate + NADH + H(+)
- AllD, Malate dehydrogenase (COG2055; EC 1.1.1.37): JSV96_05410 (UCC40875.1, 369 aa)
  (S)-malate + NAD(+) = oxaloacetate + NADH + H(+)
Not found in this genome: AcnA (COG1048), Icd (COG0538), IcdM (COG2838), SucA (COG0567), FumC (COG0114)
